Ribosome 50S subunit in Sulfurihydrogenibium azorense Az-Fu1

Genome GCF_000021545.1 (Aquificota); 33 of 33 orthologous groups present.

- RplA, Ribosomal protein L1 (COG0081): SULAZ_RS08625 (WP_012674582.1, 242 aa)
- RplB, Ribosomal protein L2 (COG0090): SULAZ_RS08560 (WP_012673511.1, 274 aa)
- RplC, Ribosomal protein L3 (COG0087): SULAZ_RS08575 (WP_012674531.1, 228 aa)
- RplD, Ribosomal protein L4 (COG0088): SULAZ_RS08570 (WP_012673747.1, 208 aa)
- RplE, Ribosomal protein L5 (COG0094): SULAZ_RS08515 (WP_012674181.1, 188 aa)
- RplF, Ribosomal protein L6P/L9E (COG0097): SULAZ_RS08500 (WP_012673549.1, 181 aa)
- RplI, Ribosomal protein L9 (COG0359): SULAZ_RS02320 (WP_012674027.1, 147 aa)
- RplJ, Ribosomal protein L10 (COG0244): SULAZ_RS08620 (WP_012673487.1, 180 aa)
- RplK, Ribosomal protein L11 (COG0080): SULAZ_RS08630 (WP_012673854.1, 145 aa)
- RplL, Ribosomal protein L7/L12 (COG0222): SULAZ_RS08615 (WP_012674489.1, 127 aa)
- RplM, Ribosomal protein L13 (COG0102): SULAZ_RS02140 (WP_012674862.1, 150 aa)
- RplN, Ribosomal protein L14 (COG0093): SULAZ_RS08525 (WP_012674924.1, 122 aa)
- RplO, Ribosomal protein L15 (COG0200): SULAZ_RS08480 (WP_012674130.1, 148 aa)
- RplP, Ribosomal protein L16/L10AE (COG0197): SULAZ_RS08540 (WP_012675006.1, 139 aa)
- RplQ, Ribosomal protein L17 (COG0203): SULAZ_RS08425 (WP_012674147.1, 123 aa)
- RplR, Ribosomal protein L18 (COG0256): SULAZ_RS08495 (WP_012674699.1, 123 aa)
- RplS, Ribosomal protein L19 (COG0335): SULAZ_RS00870 (WP_012674218.1, 133 aa)
- RplT, Ribosomal protein L20 (COG0292): SULAZ_RS02285 (WP_012673446.1, 117 aa)
- RplU, Ribosomal protein L21 (COG0261): SULAZ_RS08075 (WP_012674078.1, 96 aa)
- RplV, Ribosomal protein L22 (COG0091): SULAZ_RS08550 (WP_012674342.1, 115 aa)
- RplW, Ribosomal protein L23 (COG0089): SULAZ_RS08565 (WP_012673865.1, 97 aa)
- RplX, Ribosomal protein L24 (COG0198): SULAZ_RS08520 (WP_012673663.1, 119 aa)
- RplY, Ribosomal protein L25 (general stress protein Ctc) (COG1825): SULAZ_RS02295 (WP_041675973.1, 195 aa)
- RpmA, Ribosomal protein L27 (COG0211): SULAZ_RS08080 (WP_012673820.1, 85 aa)
- RpmB, Ribosomal protein L28 (COG0227): SULAZ_RS01980 (WP_012674298.1, 63 aa)
- RpmC, Ribosomal protein L29 (COG0255): SULAZ_RS08535 (WP_012674673.1, 65 aa)
- RpmD, Ribosomal protein L30/L7E (COG1841): SULAZ_RS08485 (WP_012675100.1, 59 aa)
- RpmE, Ribosomal protein L31 (COG0254): SULAZ_RS02580 (WP_012673679.1, 64 aa)
- RpmF, Ribosomal protein L32 (COG0333): SULAZ_RS07670 (WP_012674094.1, 58 aa)
- RpmG, Ribosomal protein L33 (COG0267): SULAZ_RS08650 (WP_012674056.1, 49 aa)
- RpmH, Ribosomal protein L34 (COG0230): SULAZ_RS02605 (WP_028950139.1, 44 aa)
- RpmI, Ribosomal protein L35 (COG0291): SULAZ_RS02290 (WP_041675967.1, 62 aa)
- RpmJ, Ribosomal protein L36 (COG0257): SULAZ_RS08450 (WP_012674268.1, 37 aa)
